Organism: Pontibacter flavimaris. Proteins placed by automatic annotation (unreviewed entries).

Sub-pathway: FMN from riboflavin (ATP route)
Step 1 of 1: riboflavin kinase (EC 2.7.1.26); FAD synthase (EC 2.7.7.2). Genes: A3841_01445 (A0A1Q5PBQ5)
  riboflavin + ATP = FMN + ADP + H(+) [RHEA:14357]
  FMN + ATP + H(+) = FAD + diphosphate [RHEA:17237]

Pathway: FMN biosynthesis (cofactor biosynthesis) in Pontibacter flavimaris.
